A KEGG organism pathway
Organism: Nocardia vulneris (Prokaryotes > Bacteria > Actinomycetota > Nocardia)
Genes are placed on KEGG's reference pathway by orthology. The organism may not use every step.
Only part of this genome's gene assignments is listed here.

Reaction sequence 1 (genes listed for only part of it)
(1) Oxaloacetate => Phosphoenolpyruvate. GTP + Oxaloacetate <=> GDP + Phosphoenolpyruvate + CO2 (R00431, EC 4.1.1.32). Catalysed by phosphoenolpyruvate carboxykinase (GTP): V7968_06020. Alternatively: ITP + Oxaloacetate <=> IDP + Phosphoenolpyruvate + CO2 (R00726, EC 4.1.1.32). Catalysed by phosphoenolpyruvate carboxykinase (GTP): V7968_06020.
(2) Phosphoenolpyruvate <=> 2-Phospho-D-glycerate. 2-Phospho-D-glycerate <=> Phosphoenolpyruvate + H2O (R00658, EC 4.2.1.11). Catalysed by enolase 1/2/3: eno (V7968_01750).
(3) 2-Phospho-D-glycerate <=> 3-Phospho-D-glycerate. Reaction R01518.
(4) 3-Phospho-D-glycerate <=> 3-Phospho-D-glyceroyl phosphate. Reaction R01512.
(5) 3-Phospho-D-glyceroyl phosphate <=> D-Glyceraldehyde 3-phosphate. D-Glyceraldehyde 3-phosphate + Orthophosphate + NAD+ <=> 3-Phospho-D-glyceroyl phosphate + NADH + H+ (R01061, EC 1.2.1.12). Catalysed by glyceraldehyde 3-phosphate dehydrogenase (phosphorylating): gap (V7968_35840).
(6) D-Glyceraldehyde 3-phosphate <=> Glycerone phosphate (R01015, EC 5.3.1.1). Catalysed by triosephosphate isomerase (TIM): tpiA (V7968_35830).
(7) Glycerone phosphate + D-Glyceraldehyde 3-phosphate <=> D-Fructose 1,6-bisphosphate. Reaction R01068.
(8) D-Fructose 1,6-bisphosphate => D-Fructose 6-phosphate. D-Fructose 1,6-bisphosphate + H2O <=> D-Fructose 6-phosphate + Orthophosphate (R00762, EC 3.1.3.11). Catalysed by fructose-1,6-bisphosphatase II: glpX (V7968_01060).

Reaction sequence 2 (genes listed for only part of it)
(1) alpha-D-Glucose => alpha-D-Glucose 6-phosphate. ATP + alpha-D-Glucose <=> ADP + alpha-D-Glucose 6-phosphate (R01786, EC 2.7.1.2). Catalysed by glucokinase: V7968_04530, V7968_31850.
(2) alpha-D-Glucose 6-phosphate <=> D-Fructose 6-phosphate (R13199, EC 5.3.1.9). Catalysed by glucose-6-phosphate isomerase: pgi (V7968_02870).
(3) D-Fructose 6-phosphate => D-Fructose 1,6-bisphosphate. Reaction R00756 or R05805.
(4) D-Fructose 1,6-bisphosphate <=> Glycerone phosphate + D-Glyceraldehyde 3-phosphate. Reaction R01068.
(5) Glycerone phosphate <=> D-Glyceraldehyde 3-phosphate. Reaction R01015 (tpiA), as in step 6 of reaction sequence 1.
(6) D-Glyceraldehyde 3-phosphate <=> 3-Phospho-D-glyceroyl phosphate. Reaction R01061 (gap), as in step 5 of reaction sequence 1.
(7) 3-Phospho-D-glyceroyl phosphate <=> 3-Phospho-D-glycerate. Reaction R01512.
(8) 3-Phospho-D-glycerate <=> 2-Phospho-D-glycerate. Reaction R01518.
(9) 2-Phospho-D-glycerate <=> Phosphoenolpyruvate. Reaction R00658 (eno), as in step 2 of reaction sequence 1.
(10) Phosphoenolpyruvate => Pyruvate. ATP + Pyruvate <=> ADP + Phosphoenolpyruvate (R00200, EC 2.7.1.40). Catalysed by pyruvate kinase: pyk (V7968_20165).

Further reactions
- Pyruvate + Thiamin diphosphate => 2-(alpha-Hydroxyethyl)thiamine diphosphate. Pyruvate + Thiamin diphosphate <=> 2-(alpha-Hydroxyethyl)thiamine diphosphate + CO2 (R00014, EC 1.2.4.1). Catalysed by pyruvate dehydrogenase E1 component subunit alpha: pdhA (V7968_26910).
- 2-(alpha-Hydroxyethyl)thiamine diphosphate + Enzyme N6-(lipoyl)lysine <=> [Dihydrolipoyllysine-residue acetyltransferase] S-acetyldihydrolipoyllysine + Thiamin diphosphate (R03270, EC 1.2.4.1). Catalysed by pyruvate dehydrogenase E1 component subunit alpha: pdhA.
- [Dihydrolipoyllysine-residue acetyltransferase] S-acetyldihydrolipoyllysine <=> Acetyl-CoA + Enzyme N6-(dihydrolipoyl)lysine. Acetyl-CoA + Enzyme N6-(dihydrolipoyl)lysine <=> CoA + [Dihydrolipoyllysine-residue acetyltransferase] S-acetyldihydrolipoyllysine (R02569, EC 2.3.1.12). Catalysed by pyruvate dehydrogenase E2 component (dihydrolipoyllysine-residue acetyltransferase): sucB (V7968_19060).
- Enzyme N6-(dihydrolipoyl)lysine <=> Enzyme N6-(lipoyl)lysine. Enzyme N6-(dihydrolipoyl)lysine + NAD+ <=> Enzyme N6-(lipoyl)lysine + NADH + H+ (R07618, EC 1.8.1.4). Catalysed by dihydrolipoyl dehydrogenase: lpdA (V7968_04655), lpdA (V7968_26915).
- beta-D-Glucose => beta-D-Glucose 6-phosphate. ATP + beta-D-Glucose <=> ADP + beta-D-Glucose 6-phosphate (R01600, EC 2.7.1.2). Catalysed by glucokinase: V7968_04530, V7968_31850.
- alpha-D-Glucose 6-phosphate <=> beta-D-Glucose 6-phosphate (R02739, EC 5.3.1.9). Catalysed by glucose-6-phosphate isomerase: pgi.
- alpha-D-Glucose 6-phosphate <=> beta-D-Fructose 6-phosphate (R02740, EC 5.3.1.9). Catalysed by glucose-6-phosphate isomerase: pgi.
- Pyruvate <=> Phosphoenolpyruvate. ATP + Pyruvate + H2O <=> AMP + Phosphoenolpyruvate + Orthophosphate (R00199, EC 2.7.9.2). Catalysed by pyruvate, water dikinase: ppsA (V7968_25785).
- Acetate => Acetyl-CoA. ATP + Acetate + CoA <=> AMP + Diphosphate + Acetyl-CoA (R00235, EC 6.2.1.1). Catalysed by acetyl-CoA synthetase: acs (V7968_19700).
- Acetaldehyde <=> Acetate. Acetaldehyde + NADP+ + H2O <=> Acetate + NADPH + H+ (R00711, EC 1.2.1.-). Catalysed by aldehyde dehydrogenase: adh (V7968_21890).
- Ethanol <=> Acetaldehyde. Ethanol + NAD+ <=> Acetaldehyde + NADH + H+ (R00754, EC 1.1.1.1). Catalysed by alcohol dehydrogenase, propanol-preferring: V7968_25365.
- D-Glucose 1-phosphate <=> alpha-D-Glucose 6-phosphate (R00959, EC 5.4.2.2). Catalysed by phosphoglucomutase: pgm (V7968_41565).

Name of this pathway: Glycolysis / Gluconeogenesis - Nocardia vulneris
KEGG pathway nvu00010
Class: Metabolism > Carbohydrate metabolism

Modules complete in this genome
- Glycolysis, core module involving three-carbon compounds (M00002)
- Gluconeogenesis, oxaloacetate => fructose-6P (M00003)
- Glycolysis (Embden-Meyerhof pathway), glucose => pyruvate (M00001)
